Coenzyme A biosynthesis in Allosediminivita pacifica

Class: Cofactor biosynthesis. Proteins placed by automatic annotation (unreviewed entries).

Sub-pathway: CoA from (R)-pantothenate
Step 1 of 5: pantothenate kinase (EC 2.7.1.33). Genes: coaX (C8N44_10591, A0A2T6B2E8)
  (R)-pantothenate + ATP = (R)-4'-phosphopantothenate + ADP + H(+) [RHEA:16373]
Step 3 of 5: phosphopantothenoylcysteine decarboxylase (EC 4.1.1.36); phosphopantothenate--cysteine ligase (CTP) (EC 6.3.2.5). Genes: coaBC (C8N44_12151, A0A2T6ANY2)
  N-[(R)-4-phosphopantothenoyl]-L-cysteine + H(+) = (R)-4'-phosphopantetheine + CO2 [RHEA:16793]
  (R)-4'-phosphopantothenate + L-cysteine + CTP = N-[(R)-4-phosphopantothenoyl]-L-cysteine + CMP + diphosphate + H(+) [RHEA:19397]
Step 4 of 5: pantetheine-phosphate adenylyltransferase (EC 2.7.7.3). Genes: coaD (C8N44_10825, A0A2T6AY59)
  (R)-4'-phosphopantetheine + ATP + H(+) = 3'-dephospho-CoA + diphosphate [RHEA:19801]
Step 5 of 5: dephospho-CoA kinase (EC 2.7.1.24). Genes: coaE (C8N44_103145, A0A2T6B5P3)
  3'-dephospho-CoA + ATP = ADP + CoA + H(+) [RHEA:18245]
